Lipid IV(A) biosynthesis in Desulfobacula toluolica Tol2

Class: Glycolipid biosynthesis. Proteins placed by automatic annotation (unreviewed entries).

Sub-pathway: lipid IV(A) from (3R)-3-hydroxytetradecanoyl-[acyl-carrier-protein] and UDP-N-acetyl-alpha-D-glucosamine
Step 1 of 6: acyl-[acyl-carrier-protein]--UDP-N-acetylglucosamine O-acyltransferase (EC 2.3.1.129). Genes: lpxA (TOL2_C19990, K0NGT0)
  a (3R)-hydroxyacyl-[ACP] + UDP-N-acetyl-alpha-D-glucosamine = a UDP-3-O-[(3R)-3-hydroxyacyl]-N-acetyl-alpha-D-glucosamine + holo-[ACP] [RHEA:67812]
Step 2 of 6: UDP-3-O-acyl-N-acetylglucosamine deacetylase (EC 3.5.1.108). Genes: lpxC (TOL2_C06070, K0ND08)
  a UDP-3-O-[(3R)-3-hydroxyacyl]-N-acetyl-alpha-D-glucosamine + H2O = a UDP-3-O-[(3R)-3-hydroxyacyl]-alpha-D-glucosamine + acetate [RHEA:67816]
Step 6 of 6: tetraacyldisaccharide 4'-kinase (EC 2.7.1.130). Genes: lpxK (TOL2_C12460, K0N5S6)
  a lipid A disaccharide + ATP = a lipid IVA + ADP + H(+) [RHEA:67840]
